Streptococcus macedonicus E37

Carbohydrate-active enzymes of this genome, by CAZy family (locus or protein name [GenBank protein]).
Taxonomy ID: 59310
Lineage: cellular organisms; Bacteria; Bacillati; Bacillota; Bacilli; Lactobacillales; Streptococcaceae; Streptococcus
Glycoside Hydrolases (GH) in 21 proteins; GlycosylTransferases (GT) in 23 proteins; Polysaccharide Lyases (PL) in 1 proteins; Carbohydrate Esterases (CE) in 1 proteins; Carbohydrate-Binding Modules (CBM) in 6 proteins

GH1 (6): OQG81_11480 (LacG) [WAK63271.1]; OQG81_11460 (LacG) [WAK63268.1]; OQG81_06470 (LacG) [WAK62391.1]; OQG81_09315 (fragment) [WAK62885.1]; OQG81_09320 (fragment) [WAK62886.1]; OQG81_05515 [WAK64275.1]
GH13 (3): OQG81_11415 [WAK63260.1]; OQG81_05615 [WAK64291.1]; OQG81_11420 (GtfA) [WAK63261.1]
GH23 (2): OQG81_05600 [WAK64288.1]; OQG81_01830 [WAK63650.1]
GH25 (1): OQG81_09005 [WAK62830.1]
GH32 (1): OQG81_10335 [WAK63074.1]
GH36 (2): OQG81_11440 [WAK63265.1]; OQG81_03255 (fragment) [WAK63891.1]
GH73 (3): OQG81_11070 [WAK63205.1]; OQG81_04245 [WAK64054.1]; OQG81_06920 [WAK62470.1]
GH77 (1): OQG81_07630 (MalQ) [WAK62605.1]
GHnc (1): OQG81_11870 [WAK63336.1]
GT2 (7): OQG81_08530 [WAK62748.1]; OQG81_05155 [WAK64216.1]; OQG81_07250 [WAK62533.1]; OQG81_07290 [WAK62541.1]; OQG81_07275 [WAK62538.1]; OQG81_05150 [WAK64215.1]; OQG81_02405 (fragment) [WAK63751.1]
GT4 (5): OQG81_07295 [WAK62542.1]; OQG81_05130 [WAK64211.1]; OQG81_05135 [WAK64212.1]; OQG81_09260 [WAK62877.1]; OQG81_09265 [WAK62878.1]
GT8 (1): OQG81_05430 [WAK64259.1]
GT28 (1): OQG81_03315 [WAK63900.1]
GT35 (1): OQG81_07625 (GlgP) [WAK62604.1]
GT51 (3): OQG81_00760 (Pbp1B) [WAK63457.1]; OQG81_01045 (Pbp2A) [WAK63510.1]; OQG81_02660 (Pbp1A) [WAK63798.1]
GT113 (2): OQG81_10435 [WAK63093.1]; OQG81_05180 [WAK64221.1]
GT119 (2): OQG81_08790 [WAK62795.1]; OQG81_08985 [WAK62826.1]
PL9 (1): OQG81_09245 (fragment) [WAK62874.1]
CE9 (1): OQG81_02520 (NagA) [WAK63772.1]
CBM26 (1): OQG81_09390 [WAK62898.1]
CBM41 (1): OQG81_04420 (fragment) [WAK64086.1]
CBM48+GH13+GT35 (1): OQG81_04425 (fragment) [WAK64395.1]
CBM50 (1): OQG81_11875 [WAK63337.1]
CBM61 (1): OQG81_11450 [WAK63267.1]
CBM107 (1): OQG81_09250 [WAK62875.1]